A KEGG organism pathway
Organism: Streptomyces calvus (Prokaryotes > Bacteria > Actinomycetota > Streptomyces)
Projected from a reference pathway through KEGG orthologs, so not all of it need apply to this organism.

Reactions:
* Cholesterol => Cholest-4-en-3-one. Cholesterol + Oxygen <=> Cholest-4-en-3-one + Hydrogen peroxide (R01459, EC 1.1.3.6). Catalysed by cholesterol oxidase: CD934_12800.
* (2E)-3-[(3aS,4S,5R,7aS)-5-Hydroxy-7a-methyl-1-oxooctahydro-1H-inden-4-yl]prop-2-enoyl-CoA => 3-[(3aS,4S,5R,7aS)-5-Hydroxy-7a-methyl-1-oxooctahydro-1H-inden-4-yl]-3-hydroxypropanoyl-CoA. (2E)-3-[(3aS,4S,5R,7aS)-5-Hydroxy-7a-methyl-1-oxooctahydro-1H-inden-4-yl]prop-2-enoyl-CoA + H2O <=> 3-[(3aS,4S,5R,7aS)-5-Hydroxy-7a-methyl-1-oxooctahydro-1H-inden-4-yl]-3-hydroxypropanoyl-CoA (R13477, EC 4.2.1.-). Catalysed by enoyl-CoA hydratase: CD934_27195.
* 3-[(3aS,4S,5R,7aS)-5-Hydroxy-7a-methyl-1-oxooctahydro-1H-inden-4-yl]-3-oxopropanoyl-CoA => Acetyl-CoA + (3aS,4S,5R,7aS)-5-Hydroxy-7a-methyl-1-oxooctahydro-1H-indene-4-carboxyl-CoA. 3-[(3aS,4S,5R,7aS)-5-Hydroxy-7a-methyl-1-oxooctahydro-1H-inden-4-yl]-3-oxopropanoyl-CoA + CoA <=> (3aS,4S,5R,7aS)-5-Hydroxy-7a-methyl-1-oxooctahydro-1H-indene-4-carboxyl-CoA + Acetyl-CoA (R13479, EC 2.3.1.16). Catalysed by acetyl-CoA acyltransferase: CD934_06450, CD934_29160.
* 9-Carboxy-6-methyl-3,7-dioxononanoyl-CoA => Acetyl-CoA + 7-Carboxy-4-methyl-5-oxoheptanoyl-CoA. 9-Carboxy-6-methyl-3,7-dioxononanoyl-CoA + CoA <=> 7-Carboxy-4-methyl-5-oxoheptanoyl-CoA + Acetyl-CoA (R13483, EC 2.3.1.16). Catalysed by acetyl-CoA acyltransferase: CD934_06450, CD934_29160.
* (25R)-3-Oxocholest-4-en-26-oyl-CoA <=> (25S)-3-Oxocholest-4-en-26-oyl-CoA (R13462, EC 5.1.99.4). Catalysed by alpha-methylacyl-CoA racemase: CD934_03415.
* 3,24-Dioxocholest-4-en-26-oyl-CoA => Propanoyl-CoA + 3-Oxochol-4-en-24-oyl-CoA. 3,24-Dioxocholest-4-en-26-oyl-CoA + CoA <=> 3-Oxochol-4-en-24-oyl-CoA + Propanoyl-CoA (R13467, EC 2.3.1.16). Catalysed by acetyl-CoA acyltransferase: CD934_06450, CD934_29160.
* 3-Oxochol-4,22-dien-24-oyl-CoA => (22S)-Hydroxy-3-oxochol-4-en-24-oyl-CoA. 3-Oxochol-4,22-dien-24-oyl-CoA + H2O <=> (22S)-Hydroxy-3-oxochol-4-en-24-oyl-CoA (R13469). Catalysed by 3-oxochol-4,22-dien-24-oyl-CoA hydratase (S-form): CD934_23630.
* 3,22-Dioxochol-4-en-24-oyl-CoA => Acetyl-CoA + 3-Oxopregnene-20-carboxyl-CoA. 3,22-Dioxochol-4-en-24-oyl-CoA + CoA <=> 3-Oxopregnene-20-carboxyl-CoA + Acetyl-CoA (R13471, EC 2.3.1.16). Catalysed by acetyl-CoA acyltransferase: CD934_06450, CD934_29160.

Name of this pathway: Steroid degradation - Streptomyces calvus
KEGG pathway sast00984
Class: Metabolism > Xenobiotics biodegradation and metabolism
